Pathway: Biotin metabolism - Sphingorhabdus sp. YGSMI21
KEGG pathway sphy00780
Organism: Sphingorhabdus sp. YGSMI21 (Prokaryotes > Bacteria > Alphaproteobacteria > Sphingorhabdus)
Projected from a reference pathway through KEGG orthologs, so not all of it need apply to this organism.
Class: Metabolism > Metabolism of cofactors and vitamins

Biotin biosynthesis, pimeloyl-ACP/CoA => biotin (module M00123, complete in this genome):
1. Pimeloyl-[acyl-carrier protein] => 8-Amino-7-oxononanoate. Pimeloyl-[acyl-carrier protein] + L-Alanine <=> 8-Amino-7-oxononanoate + Acyl-carrier protein + CO2 (R10124, EC 2.3.1.47). Catalysed by 8-amino-7-oxononanoate synthase: CHN51_05095.
2. New starting compound: Pimeloyl-CoA => 8-Amino-7-oxononanoate. Pimeloyl-CoA + L-Alanine <=> 8-Amino-7-oxononanoate + CoA + CO2 (R03210, EC 2.3.1.47). Catalysed by 8-amino-7-oxononanoate synthase: CHN51_05095.
3. 8-Amino-7-oxononanoate => 7,8-Diaminononanoate. S-Adenosyl-L-methionine + 8-Amino-7-oxononanoate <=> S-Adenosyl-4-methylthio-2-oxobutanoate + 7,8-Diaminononanoate (R03231, EC 2.6.1.62). Catalysed by adenosylmethionine---8-amino-7-oxononanoate aminotransferase: CHN51_05105.
4. 7,8-Diaminononanoate => Dethiobiotin. ATP + 7,8-Diaminononanoate + CO2 <=> ADP + Orthophosphate + Dethiobiotin (R03182, EC 6.3.3.3). Catalysed by dethiobiotin synthetase: CHN51_05100.
5. Dethiobiotin => Biotin. Dethiobiotin + Sulfur donor + 2 S-Adenosyl-L-methionine + 2 e- + 2 H+ <=> Biotin + 2 L-Methionine + 2 5'-Deoxyadenosine (R01078, EC 2.8.1.6). Catalysed by biotin synthase: bioB (CHN51_15275).

Pimeloyl-ACP biosynthesis, BioC-BioH pathway, malonyl-ACP => pimeloyl-ACP (module M00572, partly present):
1. Malonyl-[acyl-carrier protein] => Malonyl-[acp] methyl ester. Reaction R09543. No gene is listed for this step.
2. Malonyl-[acp] methyl ester => 3-Ketoglutaryl-[acp] methyl ester. Malonyl-[acp] methyl ester + Malonyl-[acyl-carrier protein] <=> 3-Ketoglutaryl-[acp] methyl ester + CO2 + Acyl-carrier protein (R10115, EC 2.3.1.179). Catalysed by 3-oxoacyl-[acyl-carrier-protein] synthase II: fabF (CHN51_15815).
3. 3-Ketoglutaryl-[acp] methyl ester => 3-Hydroxyglutaryl-[acp] methyl ester. 3-Ketoglutaryl-[acp] methyl ester + NADPH + H+ <=> 3-Hydroxyglutaryl-[acp] methyl ester + NADP+ (R10116, EC 1.1.1.100). Catalysed by 3-oxoacyl-[acyl-carrier protein] reductase: CHN51_02450, CHN51_05490, CHN51_07475, CHN51_07795, CHN51_10100, CHN51_12375, CHN51_14065, fabG (CHN51_15825), CHN51_17350.
4. 3-Hydroxyglutaryl-[acp] methyl ester => Enoylglutaryl-[acp] methyl ester. 3-Hydroxyglutaryl-[acp] methyl ester <=> Enoylglutaryl-[acp] methyl ester + H2O (R10117, EC 4.2.1.59). Catalysed by 3-hydroxyacyl-[acyl-carrier-protein] dehydratase: fabZ (CHN51_17835).
5. Enoylglutaryl-[acp] methyl ester => Glutaryl-[acp] methyl ester. Enoylglutaryl-[acp] methyl ester + NADPH + H+ <=> Glutaryl-[acp] methyl ester + NADP+ (R10118, EC 1.3.1.10). Catalysed by enoyl-[acyl-carrier protein] reductase I: CHN51_04105.
6. Glutaryl-[acp] methyl ester => 3-Ketopimeloyl-[acp] methyl ester. Glutaryl-[acp] methyl ester + Malonyl-[acyl-carrier protein] <=> 3-Ketopimeloyl-[acp] methyl ester + CO2 + Acyl-carrier protein (R10119, EC 2.3.1.179). Catalysed by 3-oxoacyl-[acyl-carrier-protein] synthase II: fabF.
7. 3-Ketopimeloyl-[acp] methyl ester => 3-Hydroxypimeloyl-[acp] methyl ester. 3-Ketopimeloyl-[acp] methyl ester + NADPH + H+ <=> 3-Hydroxypimeloyl-[acp] methyl ester + NADP+ (R10120, EC 1.1.1.100). Catalysed by 3-oxoacyl-[acyl-carrier protein] reductase: CHN51_02450, CHN51_05490, CHN51_07475, CHN51_07795, CHN51_10100, CHN51_12375, CHN51_14065, fabG, CHN51_17350.
8. 3-Hydroxypimeloyl-[acp] methyl ester => Enoylpimeloyl-[acp] methyl ester. 3-Hydroxypimeloyl-[acp] methyl ester <=> Enoylpimeloyl-[acp] methyl ester + H2O (R10121, EC 4.2.1.59). Catalysed by 3-hydroxyacyl-[acyl-carrier-protein] dehydratase: fabZ.
9. Enoylpimeloyl-[acp] methyl ester => Pimeloyl-[acyl-carrier protein] methyl ester. Enoylpimeloyl-[acp] methyl ester + NADPH + H+ <=> Pimeloyl-[acyl-carrier protein] methyl ester + NADP+ (R10122, EC 1.3.1.10). Catalysed by enoyl-[acyl-carrier protein] reductase I: CHN51_04105.
10. Pimeloyl-[acyl-carrier protein] methyl ester => Pimeloyl-[acyl-carrier protein]. Reaction R09725. No gene is listed for this step.

Further reactions:
* 8-Amino-7-(carboxyamino)nonanoate => Dethiobiotin. 8-Amino-7-(carboxyamino)nonanoate + ATP <=> Dethiobiotin + ADP + Orthophosphate (R12934, EC 6.3.3.3). Catalysed by dethiobiotin synthetase: CHN51_05100.
* Biotin => Biotinyl-5'-AMP. ATP + Biotin <=> Diphosphate + Biotinyl-5'-AMP (R01074, EC 6.3.4.15). Catalysed by BirA family transcriptional regulator, biotin operon repressor / biotin---[acetyl-CoA-carboxylase] ligase: CHN51_16875.
* Biotinyl-5'-AMP => Holo-[carboxylase]. Biotinyl-5'-AMP + Apo-[carboxylase] <=> AMP + Holo-[carboxylase] (R05145, EC 6.3.4.15). Catalysed by BirA family transcriptional regulator, biotin operon repressor / biotin---[acetyl-CoA-carboxylase] ligase: CHN51_16875.

Other genes on the map:
* CHN51_03020: 8-amino-7-oxononanoate synthase [K00654; EC 2.3.1.50]

Modules complete in this genome:
* Biotin biosynthesis, pimeloyl-ACP/CoA => biotin (M00123)
